One subsystem of EMBL GEMs Thermotoga neapolitana DSM 4359, a genome-scale metabolic model of Thermotoga neapolitana DSM 4359: 5 reactions and 3 genes.
The model file names no subsystems; reactions are grouped by the subsystem or pathway that their identifiers have in BiGG, VMH, KEGG or MetaCyc, so a group may be only a fragment of its pathway.

- H2O + NMN -> Phosphate + N Ribosylnicotinamide C11H15N2O5 in the cytosol. Nicotinamide ribonucleotide phosphohydrolase (EC 3.1.3.5), encoded by WP_015919220.1 or WP_015919307.1.
- Phosphate + N Ribosylnicotinamide C11H15N2O5 <-> H+ + Nicotinamide + Alpha-D-Ribose 1-phosphate in the cytosol. Purine nucleoside phosphorylase (EC 2.4.2.1), encoded by WP_038067316.1.
- H+ + Nicotinate + Alpha-D-Ribose 1-phosphate -> Phosphate + Nicotinate D-ribonucleoside in the cytosol. Nucleotide phosphatase (EC 2.4.2.1), encoded by WP_038067316.1.
- ATP + Nicotinate D-ribonucleoside -> ADP + H+ + Nicotinate D-ribonucleotide in the cytosol. Nicotinate D-ribonucleotide synthase (ATP) (EC 2.7.1.173), no gene assigned.
- H2O + Nicotinate D-ribonucleotide -> Phosphate + Nicotinate D-ribonucleoside in the cytosol. 5'-nucleotidase (EC 3.1.3.5), encoded by WP_015919220.1 or WP_015919307.1.

Genes: WP_015919220.1, WP_015919307.1, WP_038067316.1

Subsystem: NAD Metabolism